Synthesis and degradation of ketone bodies in Ustilago maydis (strain 521 / FGSC 9021)
Subsystem of Path2Models BMID000000141258, a genome-scale metabolic model of Ustilago maydis (strain 521 / FGSC 9021). It holds 4 reactions and 4 genes.
The model assigns no subsystems; reactions are grouped by the KEGG pathway of their KEGG reaction, so a group may be only a fragment of its pathway. Arrows are two-way because the pipeline did not curate directions.

- acetoacetate + succinyl-CoA(5-) <-> acetoacetyl-CoA(4-) + succinate(2-) in the intracellular. succinyl-CoA:acetoacetate CoA-transferase (EC 2.8.3.5), encoded by UM02667_1.
- CoA + acetoacetyl-CoA(4-) <-> 2 acetyl-CoA(4-) in the intracellular. Acetyl-CoA:acetyl-CoA C-acetyltransferase (EC 2.3.1.16, 2.3.1.9), encoded by UM03571_1.
- H(+) + CoA + (3S)-3-hydroxy-3-methylglutaryl-CoA(5-) <-> acetoacetyl-CoA(4-) + H2O + acetyl-CoA(4-) in the intracellular. acetyl-CoA:acetoacetyl-CoA C-acetyltransferase (thioester-hydrolysing, carboxymethyl-forming) (EC 2.3.3.10, 4.1.3.5), encoded by UM05362_1.
- acetoacetate + acetyl-CoA(4-) <-> (3S)-3-hydroxy-3-methylglutaryl-CoA(5-) in the intracellular. (S)-3-hydroxy-3-methylglutaryl-CoA acetoacetate-lyase (acetyl-CoA-forming) (EC 4.1.3.4), encoded by UM02001_1.

Genes: UM03571_1, UM05362_1, UM02001_1, UM02667_1